Organism: Danio rerio

Inferred computationally, by protein orthology, from the curated human pathway; names of forms and residue numbers follow that pathway's proteins.

Steps, following the curated links (steps without a link are placed after those that make their inputs):

Reaction 1: Aquaporin-1 passively transports water into cell
H2O [extracellular region] -> H2O [cytosol]
Catalyst: AQP1 tetramer [plasma membrane], water channel activity (active unit: aqp1a.1)
Where:
  AQP1 tetramer = complex of 4 aqp1a.1
Evidence (PubMed): 3049610, 12801959, 14514735, 1510932, 14701836, 9829975, 1373524, 7678419, 16407156, 11034202, 18202181, 14592814, 19574955
Followed by: step 2

Reaction 2: Aquaporin-1 passively transports water out of cell
H2O [cytosol] -> H2O [extracellular region]
Catalyst: AQP1 tetramer [plasma membrane], water channel activity (active unit: aqp1a.1)
Evidence (PubMed): 9829975, 3049610, 1373524, 7678419, 12801959, 14514735, 11034202, 1510932, 14701836, 14592814, 18202181
Followed by: step 3

Reaction 3: p-S256-Aquaporin-2 passively transports water into cell
H2O [extracellular region] -> H2O [cytosol]
Catalyst: p-S256-AQP2 tetramer [plasma membrane], water channel activity (active unit: Homologues of p-S256-AQP2)
Where:
  p-S256-AQP2 tetramer = complex of 4 Homologues of p-S256-AQP2
  Homologues of p-S256-AQP2 = any of phospho-mipb, phospho-mipa
  phospho-mipb: with O-phospho-L-serine at 256
  phospho-mipa: with O-phospho-L-serine at 256
Evidence (PubMed): 7510718, 9829975, 11076974, 7535000, 15703994, 19144687, 8140421
Followed by: step 4, step 5

Reaction 4: Aquaporin-3 passively transports water out of cell
H2O [cytosol] -> H2O [extracellular region]
Catalyst: AQP3 tetramer [plasma membrane], water channel activity (active unit: aqp3a)
Where:
  AQP3 tetramer = complex of 4 aqp3a
Evidence (PubMed): 9369468, 9374639, 18678926, 7526388, 7538665, 8063828, 15703994, 7503232, 9374640

Reaction 5: Aquaporin-4 passively transports water out of cell
H2O [cytosol] -> H2O [extracellular region]
Catalyst: AQP4 tetramer [plasma membrane], water channel activity (active unit: AQP4)
Where:
  AQP4 tetramer = complex of 4 AQP4
Evidence (PubMed): 17178220, 18511455, 19170255, 8855281, 19383790, 14514735

Reaction 6: cAMP binds PKA tetramer
PKA tetramer + 4 cAMP -> PKA tetramer:4xcAMP
Location: cytosol
Where:
  PKA tetramer = complex of 2 PKA regulatory subunit, 2 PRKACA,PRKACB,PRKACG
  PKA regulatory subunit = any of PRKAR1A (prkar1aa), prkar1b, PRKAR2A (prkar2aa)
  PRKACA,PRKACB,PRKACG = any of PRKACA (prkacab), PRKACB (prkacba)
  cAMP = 3',5'-cyclic AMP(1-)
  PKA tetramer:4xcAMP = complex of PKA tetramer, 4 cAMP
Evidence (PubMed): 16407073
Follows, from another pathway: Adenylate cyclase produces cAMP
Followed by: step 7

Reaction 7: cAMP induces dissociation of inactive PKA tetramers
PKA tetramer:4xcAMP -> 2 PRKACA,PRKACB,PRKACG + cAMP:PKA regulatory subunit
Location: cytosol
Catalyst: PKA tetramer:4xcAMP, cAMP binding (active unit: PKA regulatory subunit)
Where:
  cAMP:PKA regulatory subunit = complex of 2 PKA regulatory subunit, 4 cAMP
Evidence (PubMed): 16407073
Followed by: step 8

Reaction 8: Phosphorylation of Aquaporin-2 by Protein Kinase A (PKA)
AQP2 tetramer [transport vesicle membrane] + 4 ATP [cytosol] -> p-S256-AQP2 tetramer [transport vesicle membrane] + 4 ADP [cytosol]
Catalyst: PRKACA,PRKACB,PRKACG [cytosol], cAMP-dependent protein kinase activity (active unit: PRKACA,PRKACB,PRKACG) (EC 2.7.11.11)
Where:
  AQP2 tetramer = complex of 4 Homologues of AQP2
  Homologues of AQP2 = any of mipb(1-271), mipa(1-271)
Evidence (PubMed): 9227644, 12194985

Reaction 9: AVP(20-28) binds AVPR2
Homologues of AVP(20-28) [extracellular region] + avpr2l [plasma membrane] -> AVPR2:AVP(20-28) [plasma membrane]
Where:
  Homologues of AVP(20-28) = any of AVP(20-28), oxt
  AVPR2:AVP(20-28) = complex of Homologues of AVP(20-28), avpr2l
Evidence (PubMed): 4065330, 1534149, 2991279

Reaction 10: AVP:AVPR2:heterotrimeric G(s) complex exchanges GDP for GTP
GTP [cytosol] + AVPR2:AVP:G-alpha(s):GDP:G-beta:G-gamma [plasma membrane] -> GDP [cytosol] + AVPR2:AVP:G-alpha(s):GTP:G-beta:G-gamma [plasma membrane]
Where:
  AVPR2:AVP:G-alpha(s):GDP:G-beta:G-gamma = complex of AVPR2:AVP(20-28), G-alpha(s):GDP:G-beta:G-gamma
  G-alpha(s):GDP:G-beta:G-gamma = complex of G alpha (s):GDP, G-beta:G-gamma (candidates)
  G alpha (s):GDP = complex of GDP, Ghost homologue of GNAS
  G-beta:G-gamma (candidates) = complex of G-protein beta subunit, G-protein gamma subunit
  G-protein beta subunit = any of gnb3a, gnb4b, Homologues of GNB1, gnb5a
  Homologues of GNB1 = any of GNB1 (gnb1a), gnb1b
  G-protein gamma subunit = any of GNGT1, gng13b, GNG3, GNG5, GNG7, GNG8, gngt2a, GNG10, GNG12
  AVPR2:AVP:G-alpha(s):GTP:G-beta:G-gamma = complex of AVPR2:AVP(20-28), G-alpha(s):GTP:G-beta:G-gamma
  G-alpha(s):GTP:G-beta:G-gamma = complex of G alpha (s):GTP, G-beta:G-gamma (candidates)
  G alpha (s):GTP = complex of GTP, Ghost homologue of GNAS
Evidence (PubMed): 11968001, 10649434

Members (27): A0A2R8Q5A8, A0A8M3ANZ5, aqp1a.1, aqp3a, avp, avpr2l, gnb1a, gnb1b, gnb3a, gnb4b, gnb5a, gng10, gng13b, gng3, gng5, gng7, gng8, gngt1, gngt2a, mipa, mipb, oxt, prkacab, prkacba, prkar1aa, prkar1b, prkar2aa

Pathway: Vasopressin regulates renal water homeostasis via Aquaporins
Reactome R-DRE-432040; GO: renal water homeostasis (GO:0003091)

Part of: Aquaporin-mediated transport

Evidence (PubMed): 19096775, 15924268, 18566824, 11773613, 17222168